Organism: Nocardiopsis mwathae. Proteins placed by automatic annotation (unreviewed entries).

Sub-pathway: N(2)-acetyl-L-ornithine from L-glutamate
Step 1 of 4: amino-acid N-acetyltransferase (EC 2.3.1.1); glutamate N-acetyltransferase (EC 2.3.1.35). Genes: argJ (HNR23_001135, A0A7W9YFN0)
  L-glutamate + acetyl-CoA = N-acetyl-L-glutamate + CoA + H(+) [RHEA:24292]
  N(2)-acetyl-L-ornithine + L-glutamate = N-acetyl-L-glutamate + L-ornithine [RHEA:15349]
Step 2 of 4: acetylglutamate kinase (EC 2.7.2.8). Genes: argB (HNR23_001136, A0A7W9YGH3)
  N-acetyl-L-glutamate + ATP = N-acetyl-L-glutamyl 5-phosphate + ADP [RHEA:14629]
Step 3 of 4: N-acetyl-gamma-glutamyl-phosphate reductase (EC 1.2.1.38). Genes: argC (HNR23_001134, A0A7W9YFE3)
  N-acetyl-L-glutamate 5-semialdehyde + phosphate + NADP(+) = N-acetyl-L-glutamyl 5-phosphate + NADPH + H(+) [RHEA:21588]
Step 4 of 4: acetylornithine transaminase (EC 2.6.1.11). Genes: argD (HNR23_001137, A0A7X0D4A5)
  N(2)-acetyl-L-ornithine + 2-oxoglutarate = N-acetyl-L-glutamate 5-semialdehyde + L-glutamate [RHEA:18049]

Sub-pathway: carbamoyl phosphate from bicarbonate
Step 1 of 1: carbamoyl-phosphate synthase (glutamine-hydrolyzing) (EC 6.3.5.5). Genes: carA (HNR23_002571, A0A7W9YJU3)
  hydrogencarbonate + L-glutamine + 2 ATP + H2O = carbamoyl phosphate + L-glutamate + 2 ADP + phosphate + 2 H(+) [RHEA:18633]
  L-glutamine + H2O = L-glutamate + NH4(+) [RHEA:15889]
Step 1 of 1: carbamoyl-phosphate synthase (glutamine-hydrolyzing) (EC 6.3.5.5); carbamoyl-phosphate synthase (ammonia) (EC 6.3.4.16). Genes: carB (HNR23_002570, A0A7W9YHZ1)
  hydrogencarbonate + L-glutamine + 2 ATP + H2O = carbamoyl phosphate + L-glutamate + 2 ADP + phosphate + 2 H(+) [RHEA:18633]
  hydrogencarbonate + NH4(+) + 2 ATP = carbamoyl phosphate + 2 ADP + phosphate + 2 H(+) [RHEA:18029]

Sub-pathway: L-arginine from L-ornithine and carbamoyl phosphate
Step 2 of 3: argininosuccinate synthase (EC 6.3.4.5). Genes: argG (HNR23_001140, A0A7X0D4G7)
  L-citrulline + L-aspartate + ATP = 2-(N(omega)-L-arginino)succinate + AMP + diphosphate + H(+) [RHEA:10932]
Step 3 of 3: argininosuccinate lyase (EC 4.3.2.1). Genes: argH (HNR23_001141, A0A7X0D4S4)
  2-(N(omega)-L-arginino)succinate = fumarate + L-arginine [RHEA:24020]

Not placed at a step:
Other members. Genes: argR (HNR23_001139, A0A7X0D5F8)

Pathway: L-arginine biosynthesis (amino-acid biosynthesis) in Nocardiopsis mwathae.
